Lipopolysaccharide biosynthesis in Aliivibrio sp.
Subsystem of Aliivibrio_sp__S50_bc45__testmultiplegenomes_RAST_fbamodel_SEED_model (TheMEMOLab/SalmonMicrobialGenomeAtlas_SMGA), a genome-scale metabolic model of Aliivibrio sp.. It holds 21 reactions and 24 genes.
The model file names no subsystems; reactions are grouped by the subsystem or pathway that their identifiers have in BiGG, VMH, KEGG or MetaCyc, so a group may be only a fragment of its pathway.

1. phosphoenolpyruvate D arabinose 5 phosphate C 1 carboxyvinyltransferase phosphate hydrolysing 2 carboxy 2 oxoethyl forming (rxn02331_c0), EC 2.5.1.55, 4.1.2.16
   H2O + Phosphoenolpyruvate + D-Arabinose5-phosphate => Phosphate + 3-Deoxy-D-manno-octulosonate8-phosphate  (cytosol_0)
   Genes: Aliivibrio_sp._S50_bc45__testmultiplegenomes.RAST.CDS.1316

2. 3-Deoxy-D-manno-octulosonate-8-phosphate 8-phosphohydrolase (rxn02404_c0), EC 3.1.3.45
   H2O + 3-Deoxy-D-manno-octulosonate8-phosphate => Phosphate + KDO  (cytosol_0)
   Genes: Aliivibrio_sp._S50_bc45__testmultiplegenomes.RAST.CDS.133

3. CTP:3-deoxy-D-manno-octulosonate cytidylyltransferase (rxn02405_c0), EC 2.7.7.38
   CTP + KDO => PPi + H+ + CMP-KDO  (cytosol_0)
   Genes: Aliivibrio_sp._S50_bc45__testmultiplegenomes.RAST.CDS.3160

4. CMP 3 deoxy D manno oct 2 ulosonate KDO lipid IVA 3 deoxy D manno oct 2 ulosonate transferase (rxn03439_c0), EC 2.4.99.13
   CMP-KDO + KDO-lipid IV(A) <=> CMP + H+ + kdo2-lipid iva  (cytosol_0)
   Genes: Aliivibrio_sp._S50_bc45__testmultiplegenomes.RAST.CDS.663

5. Endotoxin Synthesis (lauroyl transferase) (rxn06865_c0), EC 2.3.1.-, 2.3.1.241
   kdo2-lipid iva + Dodecanoyl-ACP => Lauroyl-KDO2-lipid IV(A) + ACP  (cytosol_0)
   Genes: Aliivibrio_sp._S50_bc45__testmultiplegenomes.RAST.CDS.645 or Aliivibrio_sp._S50_bc45__testmultiplegenomes.RAST.CDS.2755

6. Endotoxin Synthesis (myristoyl transferase) (rxn06848_c0), EC 2.3.1.-
   Lauroyl-KDO2-lipid IV(A) + Myristoyl-ACP => kdo2-lipid a + ACP  (cytosol_0)
   Genes: Aliivibrio_sp._S50_bc45__testmultiplegenomes.RAST.CDS.2507

7. CMP 3 deoxy D manno oct 2 ulosonate lipid IVA 3 deoxy D manno oct 2 ulosonate transferase (rxn03182_c0), EC 2.4.99.12
   CMP-KDO + Lipid IV(A) <=> CMP + H+ + KDO-lipid IV(A)  (cytosol_0)
   Genes: Aliivibrio_sp._S50_bc45__testmultiplegenomes.RAST.CDS.663

8. ATP KDO lipid IVA 3 deoxy alpha D manno oct 2 ulopyranose 4 phosphotransferase (rxn16609_c0), EC 2.7.1.166
   ATP + KDO-lipid IV(A) => ADP + H+ + 4-O-Phospho-alpha-Kdo-(2->6)-lipid IVA  (cytosol_0)
   Genes: Aliivibrio_sp._S50_bc45__testmultiplegenomes.RAST.CDS.662

9. D glycero beta D manno heptose 7 phosphate aldose ketose isomerase (rxn03917_c0), EC 5.3.1.28
   Sedoheptulose7-phosphate <=> D-Glycero-D-manno-heptose7-phosphate  (cytosol_0)
   Genes: Aliivibrio_sp._S50_bc45__testmultiplegenomes.RAST.CDS.2653

10. ATP D glycero beta D manno heptose 7 phosphate 1 phosphotransferase (rxn03918_c0), EC 2.7.1.167
   ATP + D-Glycero-D-manno-heptose7-phosphate => ADP + H+ + D-Glycero-D-manno-heptose1-7-bisphosphate  (cytosol_0)
   Genes: Aliivibrio_sp._S50_bc45__testmultiplegenomes.RAST.CDS.189 or Aliivibrio_sp._S50_bc45__testmultiplegenomes.RAST.CDS.189

11. D glycero beta D manno heptose 1 7 bisphosphate 7 phosphohydrolase (rxn03919_c0), EC 3.1.3.82
   H2O + D-Glycero-D-manno-heptose1-7-bisphosphate => Phosphate + D-Glycero-D-manno-heptose1-phosphate  (cytosol_0)
   Genes: Aliivibrio_sp._S50_bc45__testmultiplegenomes.RAST.CDS.1216

12. ATP D glycero beta D manno heptose 1 phosphate adenylyltransferase (rxn03916_c0), EC 2.7.7.70
   ATP + D-Glycero-D-manno-heptose1-phosphate => PPi + ADP-D-glycero-D-manno-heptose  (cytosol_0)
   Genes: Aliivibrio_sp._S50_bc45__testmultiplegenomes.RAST.CDS.189 or Aliivibrio_sp._S50_bc45__testmultiplegenomes.RAST.CDS.189

13. ADP-D-glycero-D-manno-heptose 6-epimerase (rxn03511_c0), EC 5.1.3.20
   ADP-D-glycero-D-manno-heptose <=> ADP-L-glycero-D-manno-heptose  (cytosol_0)
   Genes: Aliivibrio_sp._S50_bc45__testmultiplegenomes.RAST.CDS.668

14. 3 Hydroxytetradecanoly acyl carrier protein UDP N acetyl glucosamine 3 O 3 hydroxytetradecanoyltransferase (rxn06729_c0), EC 2.3.1.129
   UDP-N-acetylglucosamine + H+ + HMA => UDP-3-O-(beta-hydroxymyristoyl)-N-acetylglucosamine + ACP  (cytosol_0)
   Genes: Aliivibrio_sp._S50_bc45__testmultiplegenomes.RAST.CDS.2671 or (Aliivibrio_sp._S50_bc45__testmultiplegenomes.RAST.CDS.2443 or Aliivibrio_sp._S50_bc45__testmultiplegenomes.RAST.CDS.1390 or Aliivibrio_sp._S50_bc45__testmultiplegenomes.RAST.CDS.1389)

15. UDP 3 O 3R 3 hydroxymyristoyl N acetylglucosamine amidohydrolase (rxn03146_c0), EC 3.5.1.108
   H2O + UDP-3-O-(beta-hydroxymyristoyl)-N-acetylglucosamine <=> Acetate + UDP-3-O-(beta-hydroxymyristoyl)-D-glucosamine  (cytosol_0)
   Genes: Aliivibrio_sp._S50_bc45__testmultiplegenomes.RAST.CDS.920 or Aliivibrio_sp._S50_bc45__testmultiplegenomes.RAST.CDS.919

16. 3R 3 hydroxymyristoyl acyl carrier protein UDP 3 O 3R 3 hydroxymyristoyl alpha D glucosamine N acetyltransferase (rxn06723_c0), EC 2.3.1.191
   UDP-3-O-(beta-hydroxymyristoyl)-D-glucosamine + HMA => UDP-2,3-bis(3-hydroxytetradecanoyl)glucosamine + ACP  (cytosol_0)
   Genes: Aliivibrio_sp._S50_bc45__testmultiplegenomes.RAST.CDS.2673 or Aliivibrio_sp._S50_bc45__testmultiplegenomes.RAST.CDS.3591

17. UDP 2 3 bis3 hydroxytetradecanoylglucosamine 2 3 bis 3 hydroxytetradecanoyl alpha D glucosaminyl 1 phosphate 2 3 bis3 hydroxytetradecanoyl glucosaminyltransferase (rxn03159_c0), EC 2.4.1.182
   UDP-2,3-bis(3-hydroxytetradecanoyl)glucosamine + Lipid X <=> UDP + Lipid A disaccharide  (cytosol_0)
   Genes: Aliivibrio_sp._S50_bc45__testmultiplegenomes.RAST.CDS.2670

18. ATP 2 3 2 3 tetrakis3 hydroxytetradecanoyl D glucosaminyl beta D 1 6 glucosaminyl alpha phosphate 4 O phosphotransferase (rxn03181_c0), EC 2.7.1.130
   ATP + Lipid A disaccharide => ADP + H+ + Lipid IV(A)  (cytosol_0)
   Genes: Aliivibrio_sp._S50_bc45__testmultiplegenomes.RAST.CDS.3162

19. UDP 2 3 bis3R 3 hydroxymyristoyl alpha D glucosamine 2 3 bis3R 3 hydroxymyristoyl beta D glucosaminyl 1 phosphate phosphohydrolase (rxn03130_c0), EC 3.6.1.54
   H2O + UDP-2,3-bis(3-hydroxytetradecanoyl)glucosamine => 2 H+ + UMP + Lipid X  (cytosol_0)
   Genes: Aliivibrio_sp._S50_bc45__testmultiplegenomes.RAST.CDS.2302

20. GTP D glycero alpha D manno heptose 1 phosphate guanylyltransferase (rxn16614_c0), EC 2.7.7.71
   GTP + 1-O-phosphonato-D-glycero-alpha-D-manno-heptopyranose <=> PPi + GDP-D-alpha-D-heptose  (cytosol_0)
   Genes: Aliivibrio_sp._S50_bc45__testmultiplegenomes.RAST.CDS.687

21. D-glycero-alpha-D-manno-heptose 7-phosphate aldose-ketose-isomerase (rxn16611_c0), EC 5.3.1.28
   Sedoheptulose7-phosphate <=> (5R)-5-[(1R)-1-hydroxy-2-(phosphonatooxy)ethyl]-alpha-D-lyxopyranose  (cytosol_0)
   Genes: Aliivibrio_sp._S50_bc45__testmultiplegenomes.RAST.CDS.2653

Genes: Aliivibrio_sp._S50_bc45__testmultiplegenomes.RAST.CDS.3162, Aliivibrio_sp._S50_bc45__testmultiplegenomes.RAST.CDS.1316, Aliivibrio_sp._S50_bc45__testmultiplegenomes.RAST.CDS.189, Aliivibrio_sp._S50_bc45__testmultiplegenomes.RAST.CDS.133, Aliivibrio_sp._S50_bc45__testmultiplegenomes.RAST.CDS.1216, Aliivibrio_sp._S50_bc45__testmultiplegenomes.RAST.CDS.2670, Aliivibrio_sp._S50_bc45__testmultiplegenomes.RAST.CDS.2507, Aliivibrio_sp._S50_bc45__testmultiplegenomes.RAST.CDS.2673, Aliivibrio_sp._S50_bc45__testmultiplegenomes.RAST.CDS.3591, Aliivibrio_sp._S50_bc45__testmultiplegenomes.RAST.CDS.2653, Aliivibrio_sp._S50_bc45__testmultiplegenomes.RAST.CDS.920, Aliivibrio_sp._S50_bc45__testmultiplegenomes.RAST.CDS.919, Aliivibrio_sp._S50_bc45__testmultiplegenomes.RAST.CDS.3160, Aliivibrio_sp._S50_bc45__testmultiplegenomes.RAST.CDS.645, Aliivibrio_sp._S50_bc45__testmultiplegenomes.RAST.CDS.2755, Aliivibrio_sp._S50_bc45__testmultiplegenomes.RAST.CDS.663, Aliivibrio_sp._S50_bc45__testmultiplegenomes.RAST.CDS.2671, Aliivibrio_sp._S50_bc45__testmultiplegenomes.RAST.CDS.2443, Aliivibrio_sp._S50_bc45__testmultiplegenomes.RAST.CDS.1390, Aliivibrio_sp._S50_bc45__testmultiplegenomes.RAST.CDS.1389, Aliivibrio_sp._S50_bc45__testmultiplegenomes.RAST.CDS.2302, Aliivibrio_sp._S50_bc45__testmultiplegenomes.RAST.CDS.668, Aliivibrio_sp._S50_bc45__testmultiplegenomes.RAST.CDS.687, Aliivibrio_sp._S50_bc45__testmultiplegenomes.RAST.CDS.662